Clusters of the STRING functional association network
Organism: Sus scrofa

Mixed, incl. Reduction of food intake in response to dietary excess, and Sperm-tail PG-rich repeat: LOC100523736, PRLHR, A0A287B9M0_PIG, PRLH, KLK11
Mostly uncharacterized, incl. NEMP family, and Semaphorin receptor binding: NEMP1, CCDC77, KDM8, GSTCD, C3orf14, USP27X, NR2F6, SPATA48, NEMP2, CCDC150, ZNF367, UBALD2, FIGNL1, RCCD1, C12orf50, ZFP2, WDR76, KBTBD7, BICC1, IQCK, REEP4, RABEP2, SEMA5B, SETD3, SLC49A4, DONSON, CFAP69, C18orf54, C9orf40, PDZD3, SEMA5A, LCMT2
Mostly uncharacterized, incl. NEMP family, and Semaphorin receptor binding: NEMP1, CCDC77, GSTCD, C3orf14, USP27X, SPATA48, NEMP2, CCDC150, ZNF367, UBALD2, FIGNL1, WDR76, KBTBD7, IQCK, REEP4, SEMA5B, SLC49A4, CFAP69, C18orf54, C9orf40, PDZD3, SEMA5A, LCMT2
Mixed, incl. NEMP family, and UBA-like domain-containing protein 1/2: NEMP1, CCDC77, GSTCD, C3orf14, NEMP2, CCDC150, ZNF367, UBALD2, IQCK, REEP4, SEMA5B, SLC49A4, C18orf54, C9orf40, SEMA5A
Mixed, incl. NEMP family, and Methyltransferase domain: NEMP1, CCDC77, GSTCD, C3orf14, ZNF367, REEP4, C18orf54
Semaphorin receptor binding, and IQ motif, EF-hand binding site: CCDC150, IQCK, SEMA5B, SLC49A4, SEMA5A
Mixed, incl. Negative regulation of guanylate cyclase activity, and Response to odorant: USP27X, SPATA48, FIGNL1, WDR76, KBTBD7, CFAP69, PDZD3, LCMT2
Mixed, incl. Peptidyl-histidine methylation, and Zinc-finger CCCH domain: NR2F6, C12orf50, ZFP2, SETD3, DONSON
Mixed, incl. HAUS complex, and Negative regulation of hippo signaling: ABCC10, RAB4B, NOL4, HAUS1, CEP152, LOC100359361, DTD1, MAL, RNF103, ERP29, LIMD1, HAUS7, DTD2, LPP, RBM42, PTPRM, LASP1, HAUS5, HAUS4, HAUS8, TREX2, WTIP, TNIP3, LY6D, BORA, HAUS2, TRIM29, BIRC7, HAUS3, PALD1, PALLD, AJUBA, CRIP2, CDK11B, TEX2, SAP30BP, TMEM9, GLIPR2, KRT36, ZNF646, HAUS6
Mixed, incl. HAUS complex, and Ajuba-like: HAUS1, CEP152, LOC100359361, LIMD1, HAUS7, LPP, LASP1, HAUS5, HAUS4, HAUS8, TREX2, WTIP, BORA, HAUS2, HAUS3, PALD1, PALLD, AJUBA, CRIP2, CDK11B, SAP30BP, GLIPR2, ZNF646, HAUS6
HAUS complex, and Ajuba-like: HAUS1, LIMD1, HAUS7, HAUS5, HAUS4, HAUS8, TREX2, WTIP, BORA, HAUS2, HAUS3, AJUBA, CRIP2, GLIPR2, HAUS6
HAUS complex: HAUS7, HAUS5, HAUS8, HAUS2, HAUS3, HAUS6
Mitochondrial respiratory chain complex IV: COX1, COX2, COX3, COX5A, UQCRFS1
Ajuba-like, and Wound healing, spreading of epidermal cells: LIMD1, WTIP, AJUBA, CRIP2, GLIPR2
Mixed, incl. High mobility group protein HMGA, and The Nebulin repeat is present also in Las1. Tandem arrays of these repeats are known to bind actin.: LOC100359361, LPP, LASP1, PALD1, PALLD, ZNF646
Mostly uncharacterized, incl. D-aminoacyl-tRNA deacylase DTD, and TMEM9: ABCC10, RAB4B, NOL4, DTD1, MAL, RNF103, ERP29, DTD2, RBM42, PTPRM, TNIP3, LY6D, TRIM29, BIRC7, TEX2, TMEM9, KRT36
Mixed, incl. D-aminoacyl-tRNA deacylase DTD, and TMEM9: ABCC10, RAB4B, NOL4, DTD1, RNF103, ERP29, DTD2, RBM42, PTPRM, BIRC7, TEX2, TMEM9
Mixed, incl. Leukotriene transport, and Transmembrane receptor protein phosphatase activity: ABCC10, RAB4B, NOL4, RNF103, PTPRM, BIRC7, TEX2
D-aminoacyl-tRNA deacylase DTD, and TMEM9: DTD1, ERP29, DTD2, RBM42, TMEM9
Mixed, incl. Response to stilbenoid, and Myelin and lymphocyte (MAL) protein: MAL, TNIP3, LY6D, TRIM29, KRT36
Mostly uncharacterized, incl. Smooth muscle tissue development, and FLYWCH-type zinc finger-containing protein: LOC110260678, LOC110255239, HEATR5A, C1orf210, ZFAND5, MTBP, LRRCC1, ANKRD35, PRSS33, SFXN2, TMEM89, IQCJ, MAGED1, COLQ, LOC102162678, FLYWCH1, LOC110258131, IQCF5, HCFC1R1, FBRSL1, SPATC1L, TTC28, PRSS21, KCNU1, FLYWCH2, TIPARP, RNF169, TOPAZ1, LARP4, MAGEA10, PRSS41, CSTA, A0A287A6V0_PIG, C12orf73, CARF, PRSS22, QSOX2, HABP4, FATE1, VASN, TES, MICAL3, CAPN8, IAH1, LOC100736743, C1orf56, SERPINI1, SEC14L5, ATP9A, PSP-I, LOC100625711, A0A5G2R9S5_PIG, LCN5, PAQR4, RALGPS1, HLX, DNAJB8
Mostly uncharacterized, incl. Smooth muscle tissue development, and MAGE homology domain, winged helix WH1 motif: HEATR5A, C1orf210, ZFAND5, MTBP, LRRCC1, ANKRD35, SFXN2, TMEM89, IQCJ, MAGED1, COLQ, IQCF5, FBRSL1, SPATC1L, TIPARP, TOPAZ1, LARP4, MAGEA10, CSTA, C12orf73, CARF, QSOX2, HABP4, FATE1, MICAL3, CAPN8, C1orf56, SERPINI1, ATP9A, PSP-I, LOC100625711, A0A5G2R9S5_PIG, LCN5, RALGPS1, HLX, DNAJB8
Mostly uncharacterized, incl. Speriolin, and Mff-like domain: C1orf210, LRRCC1, ANKRD35, TMEM89, IQCF5, FBRSL1, SPATC1L, TOPAZ1, LARP4, MAGEA10, CSTA, CARF, QSOX2, FATE1, MICAL3, C1orf56, SERPINI1, ATP9A, PSP-I, LCN5, DNAJB8
Mostly uncharacterized, incl. Speriolin, and Mff-like domain: ANKRD35, FBRSL1, SPATC1L, TOPAZ1, LARP4, MAGEA10, CARF, QSOX2, FATE1, MICAL3, ATP9A, DNAJB8
Mixed, incl. Ankycorbin/UACA, and FAD-binding domain: ANKRD35, LARP4, CARF, MICAL3, ATP9A, DNAJB8
Mixed, incl. Positive regulation of flagellated sperm motility involved in capacitation, and Occurring C-terminal to leucine-rich repeats: LRRCC1, TMEM89, IQCF5, C1orf56, SERPINI1
Mixed, incl. Positive regulation of hippo signaling, and Laa1/Sip1/HEATR5: HEATR5A, ZFAND5, MTBP, SFXN2, IQCJ, MAGED1, COLQ, TIPARP, C12orf73, HABP4, CAPN8, LOC100625711, A0A5G2R9S5_PIG, RALGPS1, HLX
Mixed, incl. Serine import into mitochondrion, and Regulation of Ral protein signal transduction: MTBP, SFXN2, C12orf73, RALGPS1, HLX
Mixed, incl. Positive regulation of hippo signaling, and Laa1/Sip1/HEATR5: HEATR5A, ZFAND5, IQCJ, MAGED1, TIPARP, HABP4, A0A5G2R9S5_PIG
Mostly uncharacterized, incl. FLYWCH-type zinc finger-containing protein, and PET testin: LOC110260678, LOC110255239, PRSS33, LOC102162678, FLYWCH1, LOC110258131, HCFC1R1, TTC28, PRSS21, KCNU1, FLYWCH2, RNF169, PRSS41, A0A287A6V0_PIG, PRSS22, VASN, TES, IAH1, LOC100736743, SEC14L5, PAQR4
Mostly uncharacterized, incl. PET testin, and GDSL-like Lipase/Acylhydrolase family: LOC110260678, LOC110255239, LOC102162678, LOC110258131, TTC28, KCNU1, A0A287A6V0_PIG, PRSS22, TES, IAH1, LOC100736743
Calcium-activated BK potassium channel alpha subunit, and Olfactory receptor subfamily 6C-like: LOC102162678, LOC110258131, KCNU1, PRSS22, LOC100736743
Mixed, incl. FLYWCH-type zinc finger-containing protein, and Cellular response to redox state: PRSS33, FLYWCH1, HCFC1R1, PRSS21, FLYWCH2, RNF169, PRSS41, VASN, SEC14L5, PAQR4
Mixed, incl. FLYWCH-type zinc finger-containing protein, and AdipoR/Haemolysin-III-related: HCFC1R1, PRSS21, FLYWCH2, PRSS41, PAQR4
Mostly uncharacterized, incl. SPRY-associated, and MCT-1/Tma20: LOC106507488, F1S1S3_PIG, GNL1, STK19, EGFL8, SPACA9, SERPINE3, SERPINI2, WDR49, TEX15, SIM2, RNF39, TMEM229B, C6orf136, OR12D3, NRM, ABCF1, TRIM26, MCTS1, IER3, PRR3, TCF19, LOC100738684, C9orf64, LOC110258113, TRIM10, LOC100620277, LOC110258057, LOC110258551, CAPS, AK8, LOC100620182, LOC110258934, TRIM40, ANKRD29, OLF42-3, LOC100152520, LOC100152666, FAM124A, WDFY2, LOC100154127, TRIM15, ST6GALNAC5, MUCL3, FBXO9, OLA1, LOC106507486
Mostly uncharacterized, incl. MCT-1/Tma20, and B-box-type zinc finger: LOC106507488, SPACA9, SERPINE3, SERPINI2, WDR49, TEX15, SIM2, OR12D3, MCTS1, LOC100738684, C9orf64, LOC110258113, TRIM10, LOC100620277, LOC110258057, LOC110258551, CAPS, AK8, LOC100620182, LOC110258934, TRIM40, ANKRD29, LOC100152520, LOC100152666, FAM124A, WDFY2, LOC100154127, TRIM15, ST6GALNAC5, FBXO9, OLA1
Mostly uncharacterized, incl. MCT-1/Tma20, and AAA domain: LOC106507488, SPACA9, SERPINE3, SERPINI2, WDR49, TEX15, SIM2, OR12D3, MCTS1, LOC100738684, C9orf64, LOC110258113, TRIM10, LOC110258551, CAPS, AK8, LOC100620182, TRIM40, ANKRD29, LOC100152520, FAM124A, WDFY2, TRIM15, ST6GALNAC5, FBXO9, OLA1
Mostly uncharacterized, incl. AAA domain, and FAM124 family: LOC106507488, SPACA9, SERPINE3, SERPINI2, WDR49, TEX15, SIM2, OR12D3, TRIM10, LOC110258551, CAPS, AK8, LOC100620182, TRIM40, ANKRD29, FAM124A, WDFY2, TRIM15, ST6GALNAC5, FBXO9
Mostly uncharacterized, incl. AAA domain, and FAM124 family: SPACA9, SERPINE3, SERPINI2, WDR49, TEX15, OR12D3, CAPS, AK8, TRIM40, ANKRD29, FAM124A, WDFY2, ST6GALNAC5
Mixed, incl. FAM124 family, and alpha-N-acetylgalactosaminide alpha-2,6-sialyltransferase activity: SPACA9, SERPINE3, SERPINI2, WDR49, ANKRD29, FAM124A, WDFY2, ST6GALNAC5
